# ORC6
Organism: Homo sapiens

Predicted complexes listed under this subunit:
1. DDX42, ORC6 [hu.MAP3]
2. IFI27L1, ORC6 [hu.MAP3]
3. DDX42, IFI27L1, ORC6 [hu.MAP3]
4. RBM11, DDX42, IFI27L1, SLC4A1AP, ORC6 [hu.MAP3]